Organism: Vibrio caribbeanicus ATCC BAA-2122. Proteins placed by automatic annotation (unreviewed entries).

Member: cellulose synthase (UDP-forming) (EC 2.4.1.12). Genes: VIBC2010_04644 (E3BK52)
  [(1->4)-beta-D-glucosyl](n) + UDP-alpha-D-glucose = [(1->4)-beta-D-glucosyl](n+1) + UDP + H(+) [RHEA:19929]
Other members. Genes: VIBC2010_04649 (E3BK53)

Pathway: bacterial cellulose biosynthesis (glycan metabolism) in Vibrio caribbeanicus ATCC BAA-2122.
